Roseitalea-porphyridii (paromita98/RECONSTRUCTION-OF-GENOME-SCALE-METABOLIC-MODEL): UMP biosynthesis I
Organism: Roseitalea porphyridii
11 reactions and 6 genes.

- H2O + 2 ATP + L-Glutamine + H2CO3 => Phosphate + 2 H+ + 2 ADP + L-Glutamate + Carbamoylphosphate in the cytosol. hydrogen-carbonate:L-glutamine amido-ligase (ADP-forming, carbamate-phosphorylating) (EC 6.3.5.5, 2.7.2.9), encoded by NZ_CP036532_1_1050653_1047240 and NZ_CP036532_1_1054026_1052833.
- Carbamoylphosphate + L-Aspartate <=> Phosphate + H+ + N-Carbamoyl-L-aspartate in the cytosol. Carbamoyl-phosphate:L-aspartate carbamoyltransferase (EC 2.1.3.2), no gene assigned.
- H2O + S-Dihydroorotate <=> H+ + N-Carbamoyl-L-aspartate in the cytosol. (S)-Dihydroorotate amidohydrolase (EC 3.5.2.3), encoded by NZ_CP036532_1_1536352_1535096.
- NH3 + 2 ATP + H2CO3 => Phosphate + 2 H+ + 2 ADP + Carbamoylphosphate in the cytosol. rxn07456 (EC 6.3.5.5, 2.7.2.9), encoded by NZ_CP036532_1_1050653_1047240 and NZ_CP036532_1_1054026_1052833.
- S-Dihydroorotate + Ubiquinone-8 => Orotate + Ubiquinol-8 in the cytosol. (S)-dihydroorotate:quinone oxidoreductase (EC 1.3.5.2), encoded by NZ_CP036532_1_357304_358320.
- PRPP + Orotate => PPi + H+ + Orotidylic acid in the cytosol. Orotidine-5'-phosphate:diphosphate phospho-alpha-D-ribosyl-transferase (EC 2.4.2.10), encoded by NZ_CP036532_1_1280095_1280670.
- H+ + Orotidylic acid => CO2 + UMP in the cytosol. orotidine-5'-phosphate carboxy-lyase (UMP-forming) (EC 4.1.1.23), encoded by NZ_CP036532_1_869205_869822.
- PRPP + 5-FU => PPi + 5-Fluorouridine monophosphate in the cytosol. 5-fluorouridine monophosphate:diphosphate phospho-alpha-D-ribosyl-transferase (EC 2.4.2.10), encoded by NZ_CP036532_1_1280095_1280670.
- S-Dihydroorotate + Menaquinone 7 => Orotate + mql7 in the cytosol. dihydroorotate dehydrogenase (EC 1.3.5.2), encoded by NZ_CP036532_1_357304_358320.
- S-Dihydroorotate + methylmenaquinone 7 => Orotate + methymenaquinol 7 in the cytosol. dihydroorotate dehydrogenase (EC 1.3.5.2), encoded by NZ_CP036532_1_357304_358320.
- S-Dihydroorotate + Chinone => Orotate + Quinol in the cytosol. (S)-dihydroorotate:quinone oxidoreductase (EC 1.3.5.2), encoded by NZ_CP036532_1_357304_358320.

Genes: NZ_CP036532_1_1050653_1047240, NZ_CP036532_1_1054026_1052833, NZ_CP036532_1_869205_869822, NZ_CP036532_1_1280095_1280670, NZ_CP036532_1_1536352_1535096, NZ_CP036532_1_357304_358320